Propanoate metabolism in Bifidobacterium adolescentis ERR2230153
Subsystem of AGORA2 Bifidobacterium adolescentis ERR2230153, a genome-scale metabolic model of Bifidobacterium adolescentis ERR2230153, version 2.01. It holds 5 reactions and 8 genes.

reaction | equation | compartment | EC | gene rule | PMID
Acetoacetyl Coenzyme A:Acetate Coa-Transferase | Acetoacetate + ATP + CoA → Acetoacetyl-CoA + AMP + Diphosphate | cytosol | 6.2.1.16 | unknown gene and (ERR2230153.contigs.RAST.CDS.1593 or ERR2230153.contigs.RAST.CDS.1588 or ERR2230153.contigs.RAST.CDS.363 or ERR2230153.contigs.RAST.CDS.1535) | -
2-Methylisocitrate Dehydratase | (Z)-but-2-ene-1,2,3-tricarboxylate + H2O ⇌ (2S,3R)-3-hydroxybutane-1,2,3-tricarboxylate | cytosol | 4.2.1.99 | ERR2230153.contigs.RAST.CDS.882 | -
2-Oxobutanoate formate lyase | 2-Oxobutanoate + CoA → Formate + Propanoyl-CoA | cytosol | 2.3.1.54 | ERR2230153.contigs.RAST.CDS.950 | -
Phosphate acetyltransferase | phosphate + Propanoyl-CoA → CoA + Propanoyl phosphate | cytosol | 2.3.1.8 | ERR2230153.contigs.RAST.CDS.1497 | -
Propionate kinase | ADP + Propanoyl phosphate ⇌ ATP + Propionate | cytosol | 2.7.2.1 | ERR2230153.contigs.RAST.CDS.1498 | -